NADH dehydrogenase in Methanocella arvoryzae MRE50

Genome GCF_000063445.1 (Euryarchaeota); 3 of 15 orthologous groups present.

- NuoC, NADH:ubiquinone oxidoreductase 27 kD subunit (chain C) (COG0852; EC 7.1.1.2): RCI_RS05995 (WP_012035508.1, 113 aa)
  a ubiquinone + NADH + 5 H(+)(in) = a ubiquinol + NAD(+) + 4 H(+)(out)
- NuoL, Membrane H+-translocase/NADH:ubiquinone oxidoreductase subunit 5 (chain L)/Multisubunit Na+/H+ antiporter, MnhA subunit (COG1009; EC 7.1.1.2): RCI_RS06010 (WP_012035511.1, 633 aa)
  a ubiquinone + NADH + 5 H(+)(in) = a ubiquinol + NAD(+) + 4 H(+)(out)
- NuoI, Formate hydrogenlyase subunit 6/NADH:ubiquinone oxidoreductase 23 kD subunit (chain I) (COG1143; EC 7.1.1.2): RCI_RS01415 (WP_012034601.1, 363 aa), RCI_RS03985 (WP_012035108.1, 247 aa), RCI_RS05985 (WP_012035506.1, 150 aa), RCI_RS08410 (WP_012036000.1, 130 aa), RCI_RS10350 (WP_012036384.1, 282 aa), RCI_RS11390 (WP_012036593.1, 221 aa), RCI_RS14895 (WP_048198759.1, 201 aa), RCI_RS16360 (WP_012036506.1, 82 aa)
  a ubiquinone + NADH + 5 H(+)(in) = a ubiquinol + NAD(+) + 4 H(+)(out)
Not found in this genome: NuoB (COG0377), NuoD (COG0649), NuoK (COG0713), NuoA (COG0838), NuoJ (COG0839), NuoH (COG1005), NuoN (COG1007), NuoM (COG1008), NuoG (COG1034), NuoF (COG1894), NuoE (COG1905), NDUFA12 (COG3761)
